Organism: Paenibacillus zeisoli. Proteins placed by automatic annotation (unreviewed entries).

Member: D-alanine--D-alanine ligase (EC 6.3.2.4). Genes: ddl (EJP77_20395, A0A3S1DU04)
  2 D-alanine + ATP = D-alanyl-D-alanine + ADP + phosphate + H(+) [RHEA:11224]
Member: UDP-N-acetylmuramate dehydrogenase (EC 1.3.1.98). Genes: murB (EJP77_05210, A0A3S1DE89)
  UDP-N-acetyl-alpha-D-muramate + NADP(+) = UDP-N-acetyl-3-O-(1-carboxyvinyl)-alpha-D-glucosamine + NADPH + H(+) [RHEA:12248]
Member: glutamate racemase (EC 5.1.1.3). Genes: racE (EJP77_14995, A0A433X6J7)
  L-glutamate = D-glutamate [RHEA:12813]
Member: UDP-N-acetylmuramoyl-L-alanine--D-glutamate ligase (EC 6.3.2.9). Genes: murD (EJP77_05225, A0A433XQN3)
  UDP-N-acetyl-alpha-D-muramoyl-L-alanine + D-glutamate + ATP = UDP-N-acetyl-alpha-D-muramoyl-L-alanyl-D-glutamate + ADP + phosphate + H(+) [RHEA:16429]
Member: UDP-N-acetylglucosamine 1-carboxyvinyltransferase (EC 2.5.1.7). Genes: murA (EJP77_06545, A0A3S1B9H5), murA (EJP77_18445, A0A3S1BQD1), murA (EJP77_05205, A0A433XQQ7)
  phosphoenolpyruvate + UDP-N-acetyl-alpha-D-glucosamine = UDP-N-acetyl-3-O-(1-carboxyvinyl)-alpha-D-glucosamine + phosphate [RHEA:18681]
Member: UDP-N-acetylmuramate--L-alanine ligase (EC 6.3.2.8). Genes: murC (EJP77_19860, A0A3S1B531)
  UDP-N-acetyl-alpha-D-muramate + L-alanine + ATP = UDP-N-acetyl-alpha-D-muramoyl-L-alanine + ADP + phosphate + H(+) [RHEA:23372]
Member: UDP-N-acetylmuramoyl-L-alanyl-D-glutamate--2,6-diaminopimelate ligase (EC 6.3.2.13). Genes: murE (EJP77_05240, A0A3S1BX18)
  UDP-N-acetyl-alpha-D-muramoyl-L-alanyl-D-glutamate + meso-2,6-diaminopimelate + ATP = UDP-N-acetyl-alpha-D-muramoyl-L-alanyl-gamma-D-glutamyl-meso-2,6-diaminopimelate + ADP + phosphate + H(+) [RHEA:23676]
Member: UDP-N-acetylmuramoyl-tripeptide--D-alanyl-D-alanine ligase (EC 6.3.2.10). Genes: murF (EJP77_05235, A0A433XQK4)
  D-alanyl-D-alanine + UDP-N-acetyl-alpha-D-muramoyl-L-alanyl-gamma-D-glutamyl-meso-2,6-diaminopimelate + ATP = UDP-N-acetyl-alpha-D-muramoyl-L-alanyl-gamma-D-glutamyl-meso-2,6-diaminopimeloyl-D-alanyl-D-alanine + ADP + phosphate + H(+) [RHEA:28374]
Member: phospho-N-acetylmuramoyl-pentapeptide-transferase (EC 2.7.8.13). Genes: mraY (EJP77_05230, A0A3S1JTH3)
  UDP-N-acetyl-alpha-D-muramoyl-L-alanyl-gamma-D-glutamyl-meso-2,6-diaminopimeloyl-D-alanyl-D-alanine + di-trans,octa-cis-undecaprenyl phosphate = di-trans,octa-cis-undecaprenyl diphospho-N-acetyl-alpha-D-muramoyl-L-alanyl-D-glutamyl-meso-2,6-diaminopimeloyl-D-alanyl-D-alanine + UMP [RHEA:28386]
Member: undecaprenyldiphospho-muramoylpentapeptide beta-N-acetylglucosaminyltransferase (EC 2.4.1.227). Genes: murG (EJP77_05215, A0A433XQZ7)
  di-trans,octa-cis-undecaprenyl diphospho-N-acetyl-alpha-D-muramoyl-L-alanyl-D-glutamyl-meso-2,6-diaminopimeloyl-D-alanyl-D-alanine + UDP-N-acetyl-alpha-D-glucosamine = di-trans,octa-cis-undecaprenyl diphospho-[N-acetyl-alpha-D-glucosaminyl-(1->4)]-N-acetyl-alpha-D-muramoyl-L-alanyl-D-glutamyl-meso-2,6-diaminopimeloyl-D-alanyl-D-alanine + UDP + H(+) [RHEA:31227]
Other members. Genes: EJP77_01830 (A0A3S1B931), EJP77_03870 (A0A3S1DD11), EJP77_18865 (A0A3S1DUQ3), EJP77_19015 (A0A433X199), EJP77_18065 (A0A433X2H3)

Pathway: peptidoglycan biosynthesis (cell wall biogenesis) in Paenibacillus zeisoli.
